Fatty acid biosynthesis in Mogibacterium pumilum

Class: Lipid metabolism. Proteins placed by automatic annotation (unreviewed entries).

Member: 3-oxoacyl-[acyl-carrier-protein] reductase (EC 1.1.1.100). Genes: AXF17_04270 (A0A223ARY9)
  a (3R)-hydroxyacyl-[ACP] + NADP(+) = a 3-oxoacyl-[ACP] + NADPH + H(+) [RHEA:17397]
Member: beta-ketoacyl-[acyl-carrier-protein] synthase I (EC 2.3.1.41); beta-ketoacyl-[acyl-carrier-protein] synthase II (EC 2.3.1.179). Genes: AXF17_04275 (A0A223AS39)
  a fatty acyl-[ACP] + malonyl-[ACP] + H(+) = a 3-oxoacyl-[ACP] + holo-[ACP] + CO2 [RHEA:22836]
  (9Z)-hexadecenoyl-[ACP] + malonyl-[ACP] + H(+) = 3-oxo-(11Z)-octadecenoyl-[ACP] + holo-[ACP] + CO2 [RHEA:55040]
Other members. Genes: acpP (AXF17_04385, A0A223ARZ9), acpP (AXF17_04230, A0A223AS03), AXF17_04235 (A0A223AS16)
